MapMan bin: Protein homeostasis > proteolysis > cysteine-type peptidase activities > C50-class protease separase (AESP)
Species: Acer truncatum
Database: MapMan bin assignment (PLAZA 5.0)
Identifier: 19.4.1.6
Parent bin: Protein homeostasis > proteolysis > cysteine-type peptidase activities

Genes assigned to this bin (4):
- Atru.chr12.1442
- Atru.chr6.1078
- Atru.chr6.1027
- Atru.chr6.1022
